Organism: Nocardia arthritidis. Proteins placed by automatic annotation (unreviewed entries).

Sub-pathway: FAD from FMN
Step 1 of 1: FAD synthase (EC 2.7.7.2); riboflavin kinase (EC 2.7.1.26). Genes: F5544_32290 (A0A6G9YMJ7)
  FMN + ATP + H(+) = FAD + diphosphate [RHEA:17237]
  riboflavin + ATP = FMN + ADP + H(+) [RHEA:14357]

Pathway: FAD biosynthesis (cofactor biosynthesis) in Nocardia arthritidis.
